Aminoacyl-tRNA biosynthesis in Toxoplasma gondii ME49
Subsystem of Path2Models BMID000000140399, a genome-scale metabolic model of Toxoplasma gondii ME49. It holds 26 reactions and 56 genes.
The model assigns no subsystems; reactions are grouped by the KEGG pathway of their KEGG reaction, so a group may be only a fragment of its pathway. Arrows are two-way because the pipeline did not curate directions.

- (6S)-5,6,7,8-tetrahydrofolate + N-formylmethionyl-tRNA(fMet) <=> 10-formyltetrahydrofolate(2-) + Met-tRNA(Met) in the intracellular. 10-Formyltetrahydrofolate:L-methionyl-tRNA N-formyltransferase (EC 2.1.2.9), encoded by TGME49_235640.
- H(+) + diphosphate(3-) + AMP + Met-tRNA(Met) <=> ATP + L-methionine zwitterion + tRNA(Met) in the intracellular. L-Methionine:tRNAMet ligase (AMP-forming) (EC 6.1.1.10), encoded by TGME49_289300 or MetaCyc_80_M02206_MONOMER.
- H(+) + ATP + L-cysteine zwitterion + tRNA(Cys) <=> diphosphate(3-) + AMP + L-cysteinyl-tRNA(Cys) in the intracellular. L-Cysteine:tRNA(Cys) ligase (AMP-forming) (EC 6.1.1.16), encoded by TGME49_299810 or MetaCyc_145_M00322_MONOMER.
- ATP + L-glutamate + tRNA(Glu) <=> diphosphate(3-) + AMP + L-glutamyl-tRNA(Glu) in the intracellular. L-glutamate:tRNA(Glu) ligase (AMP-forming) (EC 6.1.1.17, 6.1.1.24), encoded by TGME49_263870 or MetaCyc_55_M05093_MONOMER.
- H2O + ATP + L-glutamine zwitterion + L-glutamyl-tRNA(Glu) <=> 2 H(+) + ADP + L-glutamate + Gln-tRNA(Gln) + phosphate in the intracellular. Glu-tRNA(Gln):L-glutamine amido-ligase(ADP-forming) (EC 6.3.5.7), encoded by TGME49_033840 or TGME49_271950.
- H(+) + diphosphate(3-) + AMP + Gln-tRNA(Gln) <=> ATP + L-glutamine zwitterion + tRNA(Gln) in the intracellular. L-Glutamine:tRNA(Gln) ligase (AMP-forming) (EC 6.1.1.18), encoded by TGME49_217460 or MetaCyc_37_M00743_MONOMER.
- H2O + ATP + L-glutamine zwitterion + L-aspartyl-tRNA(Asn) <=> 2 H(+) + ADP + L-glutamate + Asn-tRNA(Asn) + phosphate in the intracellular. Asp-tRNA(Asn):L-glutamine amido-ligase (ADP-forming) (EC 6.3.5.6), encoded by TGME49_033840 or TGME49_271950.
- H(+) + diphosphate(3-) + AMP + Asn-tRNA(Asn) <=> L-asparagine zwitterion + ATP + tRNA(Asn) in the intracellular. L-Asparagine:tRNA(Asn) ligase (AMP-forming) (EC 6.1.1.22), encoded by TGME49_270510 or TGME49_102750 or MetaCyc_59_M03518_MONOMER.
- H(+) + diphosphate(3-) + AMP + L-isoleucyl-tRNA(Ile) <=> L-isoleucine zwitterion + ATP + tRNA(Ile) in the intracellular. L-Isoleucine:tRNA(Ile) ligase (AMP-forming) (EC 6.1.1.5), encoded by TGME49_207640 or TGME49_277030 or MetaCyc_25_M01749_MONOMER.
- H(+) + diphosphate(3-) + AMP + L-histidyl-tRNA(His) <=> L-histidine zwitterion + ATP + tRNA(His) in the intracellular. L-Histidine:tRNA(His) ligase (AMP-forming) (EC 6.1.1.21), encoded by TGME49_280600 or MetaCyc_38_M00013_MONOMER or MetaCyc_72_M00395_MONOMER.
- H(+) + diphosphate(3-) + AMP + L-phenylalanyl-tRNA(Phe) <=> ATP + tRNA(Phe) + L-phenylalanine in the intracellular. L-Phenylalanine:tRNA(Ala) ligase (AMP-forming) (EC 6.1.1.20), encoded by TGME49_210750 or TGME49_234505 or TGME49_306960 or MetaCyc_542_M00221_MONOMER or MetaCyc_46_M01611_MONOMER.
- 2 H(+) + diphosphate(3-) + AMP + Arg-tRNA(Arg) <=> ATP + L-argininium(1+) + tRNA(Arg) in the intracellular. L-Arginine:tRNA(Arg) ligase (AMP-forming) (EC 6.1.1.19), encoded by TGME49_210840 or TGME49_233860 or MetaCyc_44_M02819_MONOMER or MetaCyc_27_M00832_MONOMER.
- H(+) + diphosphate(3-) + AMP + glycyl-tRNA(Gly) <=> glycine + ATP + tRNA(Gly) in the intracellular. glycine:tRNA(Gly) ligase (AMP-forming) (EC 6.1.1.14), encoded by TGME49_256990 or MetaCyc_55_M04665_MONOMER or MetaCyc_52_M01640_MONOMER.
- ATP + L-aspartate(1-) + tRNA(Asp) <=> diphosphate(3-) + AMP + L-aspartyl-tRNA(Asn) in the intracellular. L-Aspartate:tRNA(Asp) ligase (AMP-forming) (EC 6.1.1.12, 6.1.1.23), encoded by TGME49_202530 or MetaCyc_20_M03726_MONOMER.
- H(+) + diphosphate(3-) + AMP + L-seryl-tRNA(Ser) <=> ATP + L-serine + tRNA(Ser) in the intracellular. L-Serine:tRNA(Ser) ligase (AMP-forming) (EC 6.1.1.11), encoded by TGME49_251690 or MetaCyc_230_M00004_MONOMER or MetaCyc_50_M00020_MONOMER.
- H(+) + ATP + L-serine + tRNA(Sec) <=> diphosphate(3-) + AMP + L-seryl-tRNA(Sec) in the intracellular. L-serine:tRNASec ligase (AMP-forming) (EC 6.1.1.11), encoded by TGME49_251690 or MetaCyc_230_M00004_MONOMER or MetaCyc_50_M00020_MONOMER.
- H(+) + diphosphate(3-) + AMP + L-valyl-tRNA(Val) <=> L-valine zwitterion + ATP + tRNA(Val) in the intracellular. L-Valine:tRNAVal ligase (AMP-forming) (EC 6.1.1.9), encoded by TGME49_253290 or MetaCyc_52_M00009_MONOMER.
- H(+) + diphosphate(3-) + AMP + Ala-tRNA(Ala) <=> ATP + L-alanine zwitterion + tRNA(Ala) in the intracellular. L-Alanine:tRNA(Ala) ligase (AMP-forming) (EC 6.1.1.7), encoded by TGME49_219540 or MetaCyc_38_M01067_MONOMER.
- H(+) + ATP + L-lysinium(1+) + MNXM95609 <=> diphosphate(3-) + AMP + L-lysyl-tRNA(Lys) in the intracellular. L-Lysine:tRNALys ligase (AMP-forming) (EC 6.1.1.6), encoded by TGME49_205710 or MetaCyc_20_M03931_MONOMER.
- H(+) + diphosphate(3-) + AMP + Leu-tRNA(Leu) <=> L-leucine zwitterion + ATP + tRNA(Leu) in the intracellular. L-Leucine:tRNA(Leu) ligase (AMP-forming) (EC 6.1.1.4), encoded by TGME49_266730 or TGME49_292080 or MetaCyc_80_M00095_MONOMER.
- H(+) + diphosphate(3-) + AMP + L-threonyl-tRNA(Thr) <=> L-threonine zwitterion + ATP + tRNA(Thr) in the intracellular. L-Threonine:tRNA(Thr) ligase (AMP-forming) (EC 6.1.1.3), encoded by TGME49_219430 or TGME49_300260 or MetaCyc_145_M00604_MONOMER.
- H(+) + diphosphate(3-) + AMP + L-tryptophyl-tRNA(Trp) <=> ATP + tRNA(Trp) + L-tryptophan zwitterion in the intracellular. L-Tryptophan -tRNA(Trp) ligase (AMP-forming) (EC 6.1.1.2), encoded by TGME49_254110 or TGME49_288360 or MetaCyc_80_M00063_MONOMER.
- H(+) + diphosphate(3-) + AMP + L-tyrosyl-tRNA(Tyr) <=> ATP + L-tyrosine zwitterion + tRNA(Tyr) in the intracellular. L-Tyrosine:tRNA(Tyr) ligase (AMP-forming) (EC 6.1.1.1), encoded by TGME49_251880 or MetaCyc_50_M00021_MONOMER.
- H(+) + diphosphate(3-) + AMP + L-prolyl-tRNA(Pro) <=> L-proline + ATP + tRNA(Pro) in the intracellular. L-proline:tRNA(Pro) ligase (AMP-forming) (EC 6.1.1.15), encoded by TGME49_219850.
- H(+) + phosphate + L-selenocysteinyl-tRNA(Sec) <=> selenophosphate + L-seryl-tRNA(Sec) in the intracellular. selenophosphate:L-seryl-tRNASec selenium transferase (EC 2.9.1.1), no gene assigned.
- selenophosphate + H2O + O-Phosphoseryl-tRNA(Sec) <=> 2 phosphate + L-selenocysteinyl-tRNA(Sec) in the intracellular. selenophosphate:O-phospho-L-seryl-tRNA(Sec) selenium transferase (EC 2.9.1.2), encoded by TGME49_315170.

Genes: TGME49_315170, TGME49_235640, TGME49_263870, MetaCyc_55_M05093_MONOMER, TGME49_207640, TGME49_277030, MetaCyc_25_M01749_MONOMER, TGME49_270510, TGME49_102750, MetaCyc_59_M03518_MONOMER, TGME49_280600, MetaCyc_38_M00013_MONOMER, MetaCyc_72_M00395_MONOMER, TGME49_210750, TGME49_234505, TGME49_306960, MetaCyc_542_M00221_MONOMER, MetaCyc_46_M01611_MONOMER, TGME49_210840, TGME49_233860, MetaCyc_44_M02819_MONOMER, MetaCyc_27_M00832_MONOMER, TGME49_217460, MetaCyc_37_M00743_MONOMER, TGME49_299810, MetaCyc_145_M00322_MONOMER, TGME49_256990, MetaCyc_55_M04665_MONOMER, MetaCyc_52_M01640_MONOMER, TGME49_202530, MetaCyc_20_M03726_MONOMER, TGME49_251690, MetaCyc_230_M00004_MONOMER, MetaCyc_50_M00020_MONOMER, TGME49_289300, MetaCyc_80_M02206_MONOMER, TGME49_253290, MetaCyc_52_M00009_MONOMER, TGME49_219540, MetaCyc_38_M01067_MONOMER, TGME49_205710, MetaCyc_20_M03931_MONOMER, TGME49_266730, TGME49_292080, MetaCyc_80_M00095_MONOMER, TGME49_219430, TGME49_300260, MetaCyc_145_M00604_MONOMER, TGME49_254110, TGME49_288360, MetaCyc_80_M00063_MONOMER, TGME49_251880, MetaCyc_50_M00021_MONOMER, TGME49_219850, TGME49_033840, TGME49_271950